One subsystem of AGORA2 Bacteroides cellulosilyticus ERR1022414, a genome-scale metabolic model of Bacteroides cellulosilyticus ERR1022414, version 2.01: 322 reactions (part 2 of 2).

reaction | equation | compartment | EC | gene rule | PMID
Product IDOURASE_HS1, GlcN2,6diS-GlcA-GlcN2,3,6triS diffusion extracellular to periplasm | Heparan sulfate degradation product 3 [extracellular space] <=> Heparan sulfate degradation product 3 [periplasm] | several | - | - | -
Product AS6TASE_HS1, GlcN2S-GlcA-GlcN2,3diS diffusion extracellular to periplasm | Heparan sulfate degradation product 4 [extracellular space] <=> Heparan sulfate degradation product 4 [periplasm] | several | - | - | -
Product AS3TASE_HS1, GlcN2S-GlcA-GlcN2S diffusion extracellular to periplasm | Heparan sulfate degradation product 5 [extracellular space] <=> Heparan sulfate degradation product 5 [periplasm] | several | - | - | -
Product GAM2STASE_HS2, GlcN-GlcA-GlcN diffusion extracellular to periplasm | Heparan sulfate degradation product 6 [extracellular space] <=> Heparan sulfate degradation product 6 [periplasm] | several | - | - | -
Product IS2TASE_HS1, IdoA-GlcN2,6diS-IdoA-GlcNAc3S-GlcA-Gal-Gal-Xyl-L-Ser (protein) diffusion extracellular to periplasm | Heparan sulfate degradation product 7 [extracellular space] <=> Heparan sulfate degradation product 7 [periplasm] | several | - | - | -
Product IDOURASE_HS2, GlcN2,6diS-IdoA-GlcNAc3S-GlcA-Gal-Gal-Xyl-L-Ser (protein) diffusion extracellular to periplasm | Heparan sulfate degradation product 8 [extracellular space] <=> Heparan sulfate degradation product 8 [periplasm] | several | - | - | -
Product AS6TASE_HS2, GlcN2S-IdoA-GlcNAc3S-GlcA-Gal-Gal-Xyl-L-Ser (protein) diffusion extracellular to periplasm | Heparan sulfate degradation product 9 [extracellular space] <=> Heparan sulfate degradation product 9 [periplasm] | several | - | - | -
Undegradable product GALASE_HS, Xyl-L-Ser (protein) diffusion extracellular to periplasm | Undegradable product Heparan sulfate [extracellular space] <=> Undegradable product Heparan sulfate [periplasm] | several | - | - | -
heparan sulfate proteoglycan diffusion extracellular to periplasm | heparan sulfate proteoglycan [extracellular space] <=> heparan sulfate proteoglycan [periplasm] | several | - | - | -
Hypoxanthine diffusion extracellular to periplasm | Hypoxanthine [extracellular space] <=> Hypoxanthine [periplasm] | several | - | - | -
Hypoxanthine transport irreversible, periplasmatic | Hypoxanthine [periplasm] => Hypoxanthine [cytosol] | several | - | - | -
proton diffusion extracellular to periplasm | proton [extracellular space] <=> proton [periplasm] | several | - | - | -
L-iduronate diffusion extracellular to periplasm | L-iduronate [extracellular space] <=> L-iduronate [periplasm] | several | - | - | -
L-isoleucine diffusion extracellular to periplasm | L-isoleucine [extracellular space] <=> L-isoleucine [periplasm] | several | - | - | -
L-isoleucine reversible transport via proton symport, periplasmatic | proton [periplasm] + L-isoleucine [periplasm] <=> proton [cytosol] + L-isoleucine [cytosol] | several | - | - | -
Indole diffusion extracellular to periplasm | Indole [extracellular space] <=> Indole [periplasm] | several | - | - | -
Indole transport via proton symport, reversible, periplasmatic | proton [periplasm] + Indole [periplasm] <=> proton [cytosol] + Indole [cytosol] | several | - | - | -
Inosine diffusion extracellular to periplasm | Inosine [extracellular space] <=> Inosine [periplasm] | several | - | - | -
Inosine Transport in via Proton Symport, Reversible, periplasmatic | proton [periplasm] + Inosine [periplasm] <=> proton [cytosol] + Inosine [cytosol] | several | - | - | -
Chicory inulin, 30 monosaccharide units (29 fru, 1 glc) on average diffusion extracellular to periplasm | Chicory inulin [extracellular space] <=> Chicory inulin [periplasm] | several | - | - | -
Isobutyrate, 2-Methylpropanoate diffusion extracellular to periplasm | Isobutyrate, 2-Methylpropanoate [extracellular space] <=> Isobutyrate, 2-Methylpropanoate [periplasm] | several | - | - | -
Isobutyrate transport via proton symport, periplasmatic | proton [periplasm] + Isobutyrate, 2-Methylpropanoate [periplasm] <=> proton [cytosol] + Isobutyrate, 2-Methylpropanoate [cytosol] | several | - | - | -
Isocaproate diffusion extracellular to periplasm | Isocaproate [extracellular space] <=> Isocaproate [periplasm] | several | - | - | -
Isocaproate transport via proton symport, periplasmatic | proton [periplasm] + Isocaproate [periplasm] <=> proton [cytosol] + Isocaproate [cytosol] | several | - | - | -
Isovalerate, 3-Methylbutanoate diffusion extracellular to periplasm | Isovalerate, 3-Methylbutanoate [extracellular space] <=> Isovalerate, 3-Methylbutanoate [periplasm] | several | - | - | -
Isovalerate transport via proton symport, periplasmatic | proton [periplasm] + Isovalerate, 3-Methylbutanoate [periplasm] <=> proton [cytosol] + Isovalerate, 3-Methylbutanoate [cytosol] | several | - | - | -
Kestopentaose (4 fru, 1 glc inulin-type fructo-oligosaccharide) diffusion extracellular to periplasm | Kestopentaose (4 fru, 1 glc inulin-type fructo-oligosaccharide) [extracellular space] <=> Kestopentaose (4 fru, 1 glc inulin-type fructo-oligosaccharide) [periplasm] | several | - | - | -
D-lactate diffusion extracellular to periplasm | D-lactate [extracellular space] <=> D-lactate [periplasm] | several | - | - | -
D-Lactate Transport via Proton Symport, periplasmatic | proton [periplasm] + D-lactate [periplasm] <=> proton [cytosol] + D-lactate [cytosol] | several | - | - | -
L-lactate diffusion extracellular to periplasm | L-lactate [extracellular space] <=> L-lactate [periplasm] | several | - | - | -
L-lactate reversible transport via proton symport irreversible, periplasmatic | proton [periplasm] + L-lactate [periplasm] => proton [cytosol] + L-lactate [cytosol] | several | - | - | -
Lactose diffusion extracellular to periplasm | Lactose [extracellular space] <=> Lactose [periplasm] | several | - | - | -
lactose transport via ABC system (import), periplasmatic | ATP [cytosol] + Water [cytosol] + Lactose [periplasm] => ADP [cytosol] + proton [cytosol] + Lactose [cytosol] + hydrogenphosphate [cytosol] | several | - | - | -
L-leucine diffusion extracellular to periplasm | L-leucine [extracellular space] <=> L-leucine [periplasm] | several | - | - | -
L-leucine reversible transport via proton symport, periplasmatic | proton [periplasm] + L-leucine [periplasm] <=> proton [cytosol] + L-leucine [cytosol] | several | - | - | -
Levan, 1000 fructose units diffusion extracellular to periplasm | Levan, 1000 fructose units [extracellular space] <=> Levan, 1000 fructose units [periplasm] | several | - | - | -
Levanbiose diffusion extracellular to periplasm | Levanbiose [extracellular space] <=> Levanbiose [periplasm] | several | - | - | -
levanbiose transport, periplasmatic | ATP [cytosol] + Water [cytosol] + Levanbiose [periplasm] => ADP [cytosol] + proton [cytosol] + Levanbiose [cytosol] + hydrogenphosphate [cytosol] | several | - | - | -
Levantriose diffusion extracellular to periplasm | Levantriose [extracellular space] <=> Levantriose [periplasm] | several | - | - | -
Levantetraose diffusion extracellular to periplasm | Levantetraose [extracellular space] <=> Levantetraose [periplasm] | several | - | - | -
Lichenin from Icelandic moss diffusion extracellular to periplasm | Lichenin from Icelandic moss [extracellular space] <=> Lichenin from Icelandic moss [periplasm] | several | - | - | -
Laminaribiose diffusion extracellular to periplasm | Laminaribiose [extracellular space] <=> Laminaribiose [periplasm] | several | - | - | -
laminarin (n=30 repeat units, beta -1,3 glc) diffusion extracellular to periplasm | laminarin (n=30 repeat units, beta -1,3 glc) [extracellular space] <=> laminarin (n=30 repeat units, beta -1,3 glc) [periplasm] | several | - | - | -
L-lysine diffusion extracellular to periplasm | L-lysine [extracellular space] <=> L-lysine [periplasm] | several | - | - | -
L-lysine transport out via proton antiport reversible, periplasmatic | proton [periplasm] + L-lysine [cytosol] <=> proton [cytosol] + L-lysine [periplasm] | several | - | - | -
maltotriose diffusion extracellular to periplasm | maltotriose [extracellular space] <=> maltotriose [periplasm] | several | - | - | -
Maltotriose transport via ABC system, periplasmatic | ATP [cytosol] + Water [cytosol] + maltotriose [periplasm] => ADP [cytosol] + proton [cytosol] + maltotriose [cytosol] + hydrogenphosphate [cytosol] | several | 3.6.3 | - | -
Maltose diffusion extracellular to periplasm | Maltose [extracellular space] <=> Maltose [periplasm] | several | - | - | -
maltose transport via ABC system, periplasmatic | ATP [cytosol] + Water [cytosol] + Maltose [periplasm] => ADP [cytosol] + proton [cytosol] + Maltose [cytosol] + hydrogenphosphate [cytosol] | several | 3.6.3.19 | - | -
mannotriose (beta-1,4) diffusion extracellular to periplasm | mannotriose (beta-1,4) [extracellular space] <=> mannotriose (beta-1,4) [periplasm] | several | - | - | -
mannotriose transport via ABC transporter, periplasmatic | ATP [cytosol] + Water [cytosol] + mannotriose (beta-1,4) [periplasm] => ADP [cytosol] + proton [cytosol] + mannotriose (beta-1,4) [cytosol] + hydrogenphosphate [cytosol] | several | - | - | -
D-Mannose diffusion extracellular to periplasm | D-Mannose [extracellular space] <=> D-Mannose [periplasm] | several | - | - | -
mannose transport via ABC transporter, periplasmatic | ATP [cytosol] + Water [cytosol] + D-Mannose [periplasm] => ADP [cytosol] + proton [cytosol] + D-Mannose [cytosol] + hydrogenphosphate [cytosol] | several | - | - | -
methanol diffusion extracellular to periplasm | methanol [extracellular space] <=> methanol [periplasm] | several | - | - | -
Methanol Diffusion, periplasmatic | methanol [periplasm] <=> methanol [cytosol] | several | - | - | -
L-methionine diffusion extracellular to periplasm | L-methionine [extracellular space] <=> L-methionine [periplasm] | several | - | - | -
L-methionine reversible transport via proton symport, periplasmatic | proton [periplasm] + L-methionine [periplasm] <=> proton [cytosol] + L-methionine [cytosol] | several | - | - | -
magnesium diffusion extracellular to periplasm | magnesium [extracellular space] <=> magnesium [periplasm] | several | - | - | -
magnesium transport via ABC system, periplasmatic | ATP [cytosol] + Water [cytosol] + magnesium [periplasm] => ADP [cytosol] + proton [cytosol] + magnesium [cytosol] + hydrogenphosphate [cytosol] | several | - | - | -
Menaquinone Secretion/ Uptake (Menaquinone 8), periplasmatic | Menaquinone 8 [cytosol] <=> Menaquinone 8 [periplasm] | several | - | - | -
Menaquinone 8 diffusion extracellular to periplasm | Menaquinone 8 [extracellular space] <=> Menaquinone 8 [periplasm] | several | - | - | -
Mn2+ diffusion extracellular to periplasm | Mn2+ [extracellular space] <=> Mn2+ [periplasm] | several | - | - | -
manganese transport in via proton symport, periplasmatic | proton [periplasm] + Mn2+ [periplasm] => proton [cytosol] + Mn2+ [cytosol] | several | - | - | -
Menaquinone 7 diffusion extracellular to periplasm | Menaquinone 7 [extracellular space] <=> Menaquinone 7 [periplasm] | several | - | - | -
Menaquinone secretion (menaquinone 7), periplasmatic | Menaquinone 7 [periplasm] => Menaquinone 7 [cytosol] | several | - | - | -
Sodium diffusion extracellular to periplasm | Sodium [extracellular space] <=> Sodium [periplasm] | several | - | - | -
Nicotinic acid transport by proton symport reversible, periplasmatic | proton [cytosol] + Nicotinate [cytosol] <=> proton [periplasm] + Nicotinate [periplasm] | several | - | - | -
Nicotinate diffusion extracellular to periplasm | Nicotinate [extracellular space] <=> Nicotinate [periplasm] | several | - | - | -
Sodium Proton Antiporter (H:Na Is 1:1), periplasmatic | proton [periplasm] + Sodium [cytosol] <=> proton [cytosol] + Sodium [periplasm] | several | - | - | -
Nicotinamide transport by proton symport reversible, periplasmatic | proton [cytosol] + Nicotinamide [cytosol] <=> proton [periplasm] + Nicotinamide [periplasm] | several | - | - | -
Nicotinamide diffusion extracellular to periplasm | Nicotinamide [extracellular space] <=> Nicotinamide [periplasm] | several | - | - | -
Transport of Ammonium ion, periplasmatic | Ammonium [periplasm] <=> Ammonium [cytosol] | several | - | - | -
Ammonium diffusion extracellular to periplasm | Ammonium [extracellular space] <=> Ammonium [periplasm] | several | - | - | -
Nitrate diffusion extracellular to periplasm | Nitrate [extracellular space] <=> Nitrate [periplasm] | several | - | - | -
nitrate transport via ABC system, periplasmatic | ATP [cytosol] + Water [cytosol] + Nitrate [periplasm] => ADP [cytosol] + proton [cytosol] + Nitrate [cytosol] + hydrogenphosphate [cytosol] | several | 3.6.3.26 | - | -
O2 transport in via diffusion, periplasmatic | O2 [periplasm] => O2 [cytosol] | several | - | - | -
O2 diffusion extracellular to periplasm | O2 [extracellular space] <=> O2 [periplasm] | several | - | - | -
Ornithine diffusion extracellular to periplasm | Ornithine [extracellular space] <=> Ornithine [periplasm] | several | - | - | -
orntithine reversible transport in via proton symport, periplasmatic | proton [periplasm] + Ornithine [periplasm] <=> proton [cytosol] + Ornithine [cytosol] | several | - | - | -
Orotate Transporter, periplasmatic | proton [periplasm] + Orotate [periplasm] => proton [cytosol] + Orotate [cytosol] | several | - | - | -
Lead diffusion extracellular to periplasm | Lead [extracellular space] <=> Lead [periplasm] | several | - | - | -
Lead (Pb+2) ABC transporter, periplasmatic | ATP [cytosol] + Water [cytosol] + Lead [cytosol] => ADP [cytosol] + proton [cytosol] + Lead [periplasm] + hydrogenphosphate [cytosol] | several | - | - | -
Protoheme diffusion extracellular to periplasm | Protoheme [extracellular space] <=> Protoheme [periplasm] | several | - | - | -
Heme transport via ABC system, periplasmatic | ATP [cytosol] + Water [cytosol] + Protoheme [periplasm] => ADP [cytosol] + proton [cytosol] + Protoheme [cytosol] + hydrogenphosphate [cytosol] | several | - | - | -
L-phenylalanine diffusion extracellular to periplasm | L-phenylalanine [extracellular space] <=> L-phenylalanine [periplasm] | several | - | - | -
L-phenylalanine reversible transport via proton symport, periplasmatic | proton [periplasm] + L-phenylalanine [periplasm] <=> proton [cytosol] + L-phenylalanine [cytosol] | several | - | - | -
phosphate transport via ABC system, periplasmatic | ATP [cytosol] + Water [cytosol] + hydrogenphosphate [periplasm] => ADP [cytosol] + proton [cytosol] + 2 hydrogenphosphate [cytosol] | several | - | - | -
PIt6b irreversible, periplasmatic | proton [periplasm] + hydrogenphosphate [periplasm] => proton [cytosol] + hydrogenphosphate [cytosol] | several | - | - | -
PIt7ir, periplasmatic | 3 Sodium [periplasm] + hydrogenphosphate [periplasm] => 3 Sodium [cytosol] + hydrogenphosphate [cytosol] | several | - | - | -
hydrogenphosphate diffusion extracellular to periplasm | hydrogenphosphate [extracellular space] <=> hydrogenphosphate [periplasm] | several | - | - | -
(R)-Pantothenate diffusion extracellular to periplasm | (R)-Pantothenate [extracellular space] <=> (R)-Pantothenate [periplasm] | several | - | - | -
Pantothenate transport via ECF transporter, periplasmatic | ATP [cytosol] + Water [cytosol] + (R)-Pantothenate [periplasm] => ADP [cytosol] + proton [cytosol] + hydrogenphosphate [cytosol] + (R)-Pantothenate [cytosol] | several | - | - | -
Propionate transport via proton symport reversible, periplasmatic | proton [cytosol] + Propionate [cytosol] <=> proton [periplasm] + Propionate [periplasm] | several | - | - | -
propionate diffusion extracellular to periplasm | Propionate [extracellular space] <=> Propionate [periplasm] | several | - | - | -
Diphosphate export via proton symport, periplasmatic | proton [cytosol] + Diphosphate [cytosol] => proton [periplasm] + Diphosphate [periplasm] | several | - | - | -
Diphosphate diffusion extracellular to periplasm | Diphosphate [extracellular space] <=> Diphosphate [periplasm] | several | - | - | -
L-proline diffusion extracellular to periplasm | L-proline [extracellular space] <=> L-proline [periplasm] | several | - | - | -
L-Proline Reversible Transport via Proton Symport, periplasmatic | proton [periplasm] + L-proline [periplasm] <=> proton [cytosol] + L-proline [cytosol] | several | - | - | -
Putrescine diffusion extracellular to periplasm | Putrescine [extracellular space] <=> Putrescine [periplasm] | several | - | - | -
Putrescine-ABC transport, periplasmatic | ATP [cytosol] + Water [cytosol] + Putrescine [periplasm] => ADP [cytosol] + proton [cytosol] + hydrogenphosphate [cytosol] + Putrescine [cytosol] | several | 3.6.3.31 | - | -
pullulan (n=1200 repeat units, alpha-1,4 and alph-1,6 bounds) diffusion extracellular to periplasm | pullulan (n=1200 repeat units, alpha-1,4 and alph-1,6 bounds) [extracellular space] <=> pullulan (n=1200 repeat units, alpha-1,4 and alph-1,6 bounds) [periplasm] | several | - | - | -
Pyridoxamine diffusion extracellular to periplasm | Pyridoxamine [extracellular space] <=> Pyridoxamine [periplasm] | several | - | - | -
Pyridoxamine transport via ECF transporter, periplasmatic | ATP [cytosol] + Water [cytosol] + Pyridoxamine [periplasm] => ADP [cytosol] + proton [cytosol] + hydrogenphosphate [cytosol] + Pyridoxamine [cytosol] | several | - | - | -
Pyridoxine diffusion extracellular to periplasm | Pyridoxine [extracellular space] <=> Pyridoxine [periplasm] | several | - | - | -
Pyridoxine transport via ECF transporter, periplasmatic | ATP [cytosol] + Water [cytosol] + Pyridoxine [periplasm] => ADP [cytosol] + proton [cytosol] + hydrogenphosphate [cytosol] + Pyridoxine [cytosol] | several | - | - | -
Pyridoxal diffusion extracellular to periplasm | Pyridoxal [extracellular space] <=> Pyridoxal [periplasm] | several | - | - | -
Pyridoxal transport via ECF transporter, periplasmatic | ATP [cytosol] + Water [cytosol] + Pyridoxal [periplasm] => ADP [cytosol] + proton [cytosol] + hydrogenphosphate [cytosol] + Pyridoxal [cytosol] | several | - | - | -
pyruvate diffusion extracellular to periplasm | Pyruvate [extracellular space] <=> Pyruvate [periplasm] | several | - | - | -
Transport of Pyruvate Reversible via Proton Symport, periplasmatic | proton [periplasm] + Pyruvate [periplasm] <=> proton [cytosol] + Pyruvate [cytosol] | several | - | - | -
Raffinose diffusion extracellular to periplasm | Raffinose [extracellular space] <=> Raffinose [periplasm] | several | - | - | -
raffinose transport via ABC system (import), periplasmatic | ATP [cytosol] + Water [cytosol] + Raffinose [periplasm] => ADP [cytosol] + proton [cytosol] + hydrogenphosphate [cytosol] + Raffinose [cytosol] | several | - | - | -
Potato rhamnogalacturonan I transport extracellular to periplasmatic | Potato rhamnogalacturonan I, MW assumed ~200000, 62 galur, 20 rmn, 12 gal, 3 arab-L, 1 xyl-D (www.megazyme.com, PMID: 16661590) [extracellular space] <=> Potato rhamnogalacturonan I, MW assumed ~200000, 62 galur, 20 rmn, 12 gal, 3 arab-L, 1 xyl-D (www.megazyme.com, PMID: 16661590) [periplasm] | several | - | - | -
Riboflavin diffusion extracellular to periplasm | Riboflavin [extracellular space] <=> Riboflavin [periplasm] | several | - | - | -
riboflavin transport in via proton symport reversible, periplasmatic | proton [periplasm] + Riboflavin [periplasm] <=> proton [cytosol] + Riboflavin [cytosol] | several | - | - | -
D-ribose diffusion extracellular to periplasm | D-ribose [extracellular space] <=> D-ribose [periplasm] | several | - | - | -
D-ribose transport via ABC system, periplasmatic | ATP [cytosol] + Water [cytosol] + D-ribose [periplasm] => ADP [cytosol] + proton [cytosol] + hydrogenphosphate [cytosol] + D-ribose [cytosol] | several | 3.6.3.17 | - | -
L-Rhamnose diffusion extracellular to periplasm | L-Rhamnose [extracellular space] <=> L-Rhamnose [periplasm] | several | - | - | -
L-rhamnose transport via proton symport, periplasmatic | proton [periplasm] + L-Rhamnose [periplasm] <=> proton [cytosol] + L-Rhamnose [cytosol] | several | - | - | -
Salicin diffusion extracellular to periplasm | Salicin [extracellular space] <=> Salicin [periplasm] | several | - | - | -
salicin transport via PEP:Pyr PTS, periplasmatic | Phosphoenolpyruvate [cytosol] + Salicin [periplasm] => Pyruvate [cytosol] + Salicin 6-phosphate [cytosol] | several | - | - | -
L-serine diffusion extracellular to periplasm | L-serine [extracellular space] <=> L-serine [periplasm] | several | - | - | -
L-serine reversible transport via proton symport, periplasmatic | proton [periplasm] + L-serine [periplasm] <=> proton [cytosol] + L-serine [cytosol] | several | - | - | -
Siroheme diffusion extracellular to periplasm | Siroheme [extracellular space] <=> Siroheme [periplasm] | several | - | - | -
Siroheme transport via ABC system, periplasmatic | ATP [cytosol] + Water [cytosol] + Siroheme [periplasm] => ADP [cytosol] + proton [cytosol] + hydrogenphosphate [cytosol] + Siroheme [cytosol] | several | - | - | -
sulfate diffusion extracellular to periplasm | sulfate [extracellular space] <=> sulfate [periplasm] | several | - | - | -
sulfate transport in via proton symport, periplasmatic | proton [periplasm] + sulfate [periplasm] <=> proton [cytosol] + sulfate [cytosol] | several | - | - | -
Spermidine diffusion extracellular to periplasm | Spermidine [extracellular space] <=> Spermidine [periplasm] | several | - | - | -
spermidine transport via ABC system, periplasmatic | ATP [cytosol] + Water [cytosol] + Spermidine [periplasm] => ADP [cytosol] + proton [cytosol] + hydrogenphosphate [cytosol] + Spermidine [cytosol] | several | 3.6.3.31 | - | -
Stachyose diffusion extracellular to periplasm | Stachyose [extracellular space] <=> Stachyose [periplasm] | several | - | - | -
stachyose transport via ABC system (import), periplasmatic | ATP [cytosol] + Water [cytosol] + Stachyose [periplasm] => ADP [cytosol] + proton [cytosol] + hydrogenphosphate [cytosol] + Stachyose [cytosol] | several | - | - | -
Succinate diffusion extracellular to periplasm | Succinate [extracellular space] <=> Succinate [periplasm] | several | - | - | -
succinate transport via proton symport, periplasmatic | proton [periplasm] + Succinate [periplasm] <=> proton [cytosol] + Succinate [cytosol] | several | - | - | -
Sucrose diffusion extracellular to periplasm | Sucrose [extracellular space] <=> Sucrose [periplasm] | several | - | - | -
sucrose transport in via proton symport, periplasmatic | proton [periplasm] + Sucrose [periplasm] => proton [cytosol] + Sucrose [cytosol] | several | - | - | -
Thiamin diffusion extracellular to periplasm | Thiamin [extracellular space] <=> Thiamin [periplasm] | several | - | - | -
Thiamine Transport in via Proton Antiport, periplasmatic | proton [cytosol] + Thiamin [periplasm] <=> proton [periplasm] + Thiamin [cytosol] | several | - | - | -
L-threonine diffusion extracellular to periplasm | L-threonine [extracellular space] <=> L-threonine [periplasm] | several | - | - | -
L-threonine reversible transport via proton symport, periplasmatic | proton [periplasm] + L-threonine [periplasm] <=> proton [cytosol] + L-threonine [cytosol] | several | - | - | -
Thymidine diffusion extracellular to periplasm | Thymidine [extracellular space] <=> Thymidine [periplasm] | several | - | - | -
Thymidine Transport in via Proton Symport Reversible, periplasmatic | proton [periplasm] + Thymidine [periplasm] <=> proton [cytosol] + Thymidine [cytosol] | several | - | - | -
L-tryptophan diffusion extracellular to periplasm | L-tryptophan [extracellular space] <=> L-tryptophan [periplasm] | several | - | - | -
L-tryptophan reversible transport via proton symport, periplasmatic | proton [periplasm] + L-tryptophan [periplasm] <=> proton [cytosol] + L-tryptophan [cytosol] | several | - | - | -
tetradecanoate (n-C14:0) diffusion extracellular to periplasm | tetradecanoate (n-C14:0) [extracellular space] <=> tetradecanoate (n-C14:0) [periplasm] | several | - | - | -
Tetradecanoate transport via proton symport, periplasmatic | proton [periplasm] + tetradecanoate (n-C14:0) [periplasm] => proton [cytosol] + tetradecanoate (n-C14:0) [cytosol] | several | - | - | -
Tyr-194 of apo-glycogenin protein (primer for glycogen synthesis) diffusion extracellular to periplasm | Tyr-194 of apo-glycogenin protein (primer for glycogen synthesis) [extracellular space] <=> Tyr-194 of apo-glycogenin protein (primer for glycogen synthesis) [periplasm] | several | - | - | -
L-tyrosine diffusion extracellular to periplasm | L-tyrosine [extracellular space] <=> L-tyrosine [periplasm] | several | - | - | -
L-tyrosine reversible transport via proton symport, periplasmatic | proton [periplasm] + L-tyrosine [periplasm] <=> proton [cytosol] + L-tyrosine [cytosol] | several | - | - | -
uracil diffusion extracellular to periplasm | uracil [extracellular space] <=> uracil [periplasm] | several | - | - | -
uracil transport in via proton symport, periplasmatic | proton [periplasm] + uracil [periplasm] => proton [cytosol] + uracil [cytosol] | several | - | - | -
Urea diffusion extracellular to periplasm | Urea [extracellular space] <=> Urea [periplasm] | several | - | - | -
Urea Transport via Facilitate Diffusion, periplasmatic | Urea [periplasm] <=> Urea [cytosol] | several | - | - | -
Uridine diffusion extracellular to periplasm | Uridine [extracellular space] <=> Uridine [periplasm] | several | - | - | -
Uridine Transport in via Proton Symport Reversible, periplasmatic | proton [periplasm] + Uridine [periplasm] <=> proton [cytosol] + Uridine [cytosol] | several | - | - | -
L-valine diffusion extracellular to periplasm | L-valine [extracellular space] <=> L-valine [periplasm] | several | - | - | -
L-valine reversible transport via proton symport, periplasmatic | proton [periplasm] + L-valine [periplasm] <=> proton [cytosol] + L-valine [cytosol] | several | - | - | -
Xanthine diffusion extracellular to periplasm | Xanthine [extracellular space] <=> Xanthine [periplasm] | several | - | - | -
xanthine transport in via proton symport, periplasmatic | proton [periplasm] + Xanthine [periplasm] => proton [cytosol] + Xanthine [cytosol] | several | - | - | -
Xyluglucan, PMID:16663672, Fry SC 1989. 600 glc_D, 360 xyl_D, 108 gal, 60 fuc_L, 6 arab_L diffusion extracellular to periplasm | Xyloglucan [extracellular space] <=> Xyloglucan [periplasm] | several | - | - | -
aldehydo-D-xylose diffusion extracellular to periplasm | aldehydo-D-xylose [extracellular space] <=> aldehydo-D-xylose [periplasm] | several | - | - | -
D-xylose transport via ABC system, periplasmatic | ATP [cytosol] + Water [cytosol] + aldehydo-D-xylose [periplasm] => ADP [cytosol] + proton [cytosol] + hydrogenphosphate [cytosol] + aldehydo-D-xylose [cytosol] | several | - | - | -
D-Xylose Reversible Transport, periplasmatic | aldehydo-D-xylose [periplasm] <=> aldehydo-D-xylose [cytosol] | several | - | - | -
Diffusion, periplasmatic | Pyridoxal 5-phosphate [periplasm] <=> Pyridoxal 5-phosphate [cytosol] | several | - | - | -

Subsystem: Transport, periplasmatic